Valine, leucine and isoleucine degradation in Methanobrevibacter sp. AbM4
Subsystem of KBase model GCF_000404165.1, a genome-scale metabolic model of Methanobrevibacter sp. AbM4. It holds 4 reactions and 2 genes.
The model file names no subsystems; reactions are grouped by the subsystem or pathway that their identifiers have in BiGG, VMH, KEGG or MetaCyc, so a group may be only a fragment of its pathway.

- NAD + 2-methyl-3-hydroxy-butyryl-CoA <=> NADH + H+ + 2-Methylacetoacetyl-CoA in the cytosol. (2S,3S)-3-hydroxy-2-methylbutanoyl-CoA:NAD+ oxidoreductase (EC 1.1.1.178, 1.1.1.35), encoded by ABM4_RS05760. KEGG R04203.
- 2-Oxoglutarate + L-Isoleucine <=> L-Glutamate + 3MOP in the cytosol. L-Isoleucine:2-oxoglutarate aminotransferase (EC 2.6.1.42), encoded by ABM4_RS00345. KEGG R02199.
- 2-Oxoglutarate + L-Valine <=> L-Glutamate + 3-Methyl-2-oxobutanoate in the cytosol. L-Valine:2-oxoglutarate aminotransferase (EC 2.6.1.42, 2.6.1.6), encoded by ABM4_RS00345. KEGG R01214.
- 2-Oxoglutarate + L-Leucine <=> L-Glutamate + 4MOP in the cytosol. L-Leucine:2-oxoglutarate aminotransferase (EC 2.6.1.42, 2.6.1.6, 2.6.1.67), encoded by ABM4_RS00345. KEGG R01090.

Genes: ABM4_RS05760, ABM4_RS00345